Vesicle trafficking > ER export trafficking > Coat protein II (COPII) coatomer machinery > coat protein complex > scaffolding component Sec31
Zoysia japonica ssp. nagirizaki, MapMan bin assignment (PLAZA 5.0)

Identifier: 22.1.1.1.2
Parent bin: Vesicle trafficking > ER export trafficking > Coat protein II (COPII) coatomer machinery > coat protein complex

Genes assigned to this bin (2):
- Zjn_sc00001.1.g01900.1.am.mkhc
- Zjn_sc00044.1.g03840.1.sm.mkhc
